Lysine biosynthesis in Mitsuaria sp. H24L5A
Subsystem of Mitsuaria_sp__H24L5A_SEED_model (LuisSoares/MMinte), a genome-scale metabolic model of Mitsuaria sp. H24L5A. It holds 7 reactions and 6 genes.
The model file names no subsystems; reactions are grouped by the subsystem or pathway that their identifiers have in BiGG, VMH, KEGG or MetaCyc, so a group may be only a fragment of its pathway.

reaction | equation | compartment | EC | gene rule | PMID
rxn01423_c0: L-2-Aminoadipate:2-oxoglutarate aminotransferase | 2-Oxoglutarate + L-2-Aminoadipate ⇌ L-Glutamate + 2-Oxoadipate | cytosol_0 | 2.6.1.39 | fig|557855.3.peg.4236 | -
rxn03012_c0: rxn03012 | L-2-Amino-6-oxopimelate → H2O + H+ + tetrahydrodipicolinate | cytosol_0 | 3.5.99.- | unknown gene | -
rxn01973_c0: N-Succinyl-LL-2,6-diaminoheptanedioate amidohydrolase | H2O + N-Succinyl-L-2,6-diaminopimelate ⇌ Succinate + LL-2,6-Diaminopimelate | cytosol_0 | 3.5.1.18 | fig|557855.3.peg.512 | -
rxn01974_c0: LL-2,6-Diaminoheptanedioate 2-epimerase | LL-2,6-Diaminopimelate ⇌ meso-2,6-Diaminopimelate | cytosol_0 | 5.1.1.7 | fig|557855.3.peg.441 | -
rxn02011_c0: UDP N acetylmuramoyl L alanyl D glutamate L meso 2 6 diaminoheptanedioate gamma ligase ADP forming | ATP + meso-2,6-Diaminopimelate + UDP-N-acetylmuramoyl-L-alanyl-D-glutamate → ADP + Phosphate + H+ + UDP-N-acetylmuramoyl-L-alanyl-D-gamma-glutamyl-meso-2-6-diaminopimelate | cytosol_0 | 6.3.2.13 | fig|557855.3.peg.4639 | -
rxn03164_c0: UDP N acetylmuramoyl L alanyl D glutamyl meso 2 6 diaminoheptanedioate D alanyl D alanine ligaseADP forming | Ala-Ala + UDP-N-acetylmuramoyl-L-alanyl-D-gamma-glutamyl-meso-2-6-diaminopimelate + ATP → UDP-N-acetylmuramoyl-L-alanyl-D-glutamyl-6-carboxy-L-lysyl-D-alanyl- D-alanine + H+ + Phosphate + ADP | cytosol_0 | 6.3.2.10, 6.3.2.15 | unknown gene | -
rxn00313_c0: meso 2 6 diaminoheptanedioate carboxy lyase L lysine forming | H+ + meso-2,6-Diaminopimelate ⇌ CO2 + L-Lysine | cytosol_0 | 4.1.1.20 | fig|557855.3.peg.1038 or fig|557855.3.peg.483 | -

Genes: fig|557855.3.peg.441, fig|557855.3.peg.4236, fig|557855.3.peg.4639, fig|557855.3.peg.1038, fig|557855.3.peg.483, fig|557855.3.peg.512